Organism: Nocardioides mesophilus. Proteins placed by automatic annotation (unreviewed entries).

Other members. Genes: pafA (H9L09_20300, A0A7G9RAX2)

Pathway: protein pupylation (protein modification) in Nocardioides mesophilus.
